# TNFAIP8L1
Organism: Homo sapiens
Evidence: text mining, prediction, high-throughput screens or automatic expansion of pathway diagrams; not curated as such by hand
Identifier: Q8WVP5
Protein name: Tumor necrosis factor alpha-induced protein 8-like protein 1

Text-mined or predicted regulation:
1. Transcription factors without a cited paper, each regulates transcription of TNFAIP8L1: CEBPA, EGR1, ETS1, FOS, MITF, STAT1, TFAP2C, TP53 [PAZAR, DoRothEA confidence D]; CTCF [ENCODE-distal, PAZAR, DoRothEA confidence D]; EP300 [ENCODE-distal]; HNF4A [HOCOMOCO, JASPAR, PAZAR, DoRothEA confidence C]; ZKSCAN1, ZNF318 [ReMap, DoRothEA confidence D]